Organism: Sorghum bicolor
Source: MapMan bin assignment (PLAZA 5.0)

Genes assigned to this bin (1):
- LOC8078430 (probable galactinol--sucrose galactosyltransferase 2)

MapMan bin: Carbohydrate metabolism > oligosaccharide metabolism > raffinose alpha-galactosidase
Identifier: 3.4.4
Parent bin: Carbohydrate metabolism > oligosaccharide metabolism
